L-proline biosynthesis in Pseudomonas palleroniana

Class: Amino-acid biosynthesis. Proteins placed by automatic annotation (unreviewed entries).

Sub-pathway: L-glutamate 5-semialdehyde from L-glutamate
Step 1 of 2: glutamate 5-kinase (EC 2.7.2.11). Genes: proB (C9383_26690, A0A1H5LX17)
  L-glutamate + ATP = L-glutamyl 5-phosphate + ADP [RHEA:14877]
Step 2 of 2: glutamate-5-semialdehyde dehydrogenase (EC 1.2.1.41). Genes: proA (C9383_18575, A0A1H5AFL8)
  L-glutamate 5-semialdehyde + phosphate + NADP(+) = L-glutamyl 5-phosphate + NADPH + H(+) [RHEA:19541]

Sub-pathway: L-proline from L-glutamate 5-semialdehyde
Step 1 of 1: pyrroline-5-carboxylate reductase (EC 1.5.1.2). Genes: proC (C9383_21775, A0A1H5LD61), proC (C9383_06050, A0A2T4G420)
  L-proline + NADP(+) = (S)-1-pyrroline-5-carboxylate + NADPH + 2 H(+) [RHEA:14109]
  L-proline + NAD(+) = (S)-1-pyrroline-5-carboxylate + NADH + 2 H(+) [RHEA:14105]
